Lanosterol biosynthesis in Ogataea arabinofermentans

Class: Terpene metabolism. Proteins placed by automatic annotation (unreviewed entries).

Sub-pathway: lanosterol from farnesyl diphosphate
Step 1 of 3: squalene synthase (EC 2.5.1.21). Genes: CANARDRAFT_26132 (A0A1E4T893)
  2 (2E,6E)-farnesyl diphosphate + NADH + H(+) = squalene + 2 diphosphate + NAD(+) [RHEA:32299]
  2 (2E,6E)-farnesyl diphosphate + NADPH + H(+) = squalene + 2 diphosphate + NADP(+) [RHEA:32295]
Step 2 of 3: squalene monooxygenase (EC 1.14.14.17). Genes: CANARDRAFT_6107 (A0A1E4T790)
  squalene + reduced [NADPH--hemoprotein reductase] + O2 = (S)-2,3-epoxysqualene + oxidized [NADPH--hemoprotein reductase] + H2O + H(+) [RHEA:25282]
